Clusters of the STRING functional association network
Organism: Tsukamurella tyrosinosolvens
Each line gives the genes, then the name.

SEB31929.1, SEC32399.1, SED53233.1, SED53311.1, SED53370.1 -> Mixed, incl. Negative regulation of cellular component organization, and MrfA-like Zn-binding domain
SEB30588.1, SEB30597.1, lnt, SEB30614.1, SEB30624.1 -> Thioredoxin, conserved site, and Apolipoprotein N-acyltransferase
SEB75913.1, SEB77716.1, SEB77781.1, SEB77846.1, SEB85109.1, SEB87709.1, moaC, SEB92070.1, moaA, SEB92144.1, SEB92179.1, SEB94065.1, cysC, SEB94893.1, SEB97137.1, SEB97807.1, SEC09939.1, SEC09982.1, SEC10052.1, SEC10088.1, SEC10122.1, SEC18598.1, SEC20896.1, SEC20936.1, SEC30627.1, SEC36306.1, SEC39359.1, SEC49752.1, SEC85138.1, SEC85176.1, SEC85194.1, SEC85249.1, SED09203.1, SED10533.1, SED10573.1, SED10609.1, SED10644.1, cysA, SED10735.1, SED10778.1, SED10801.1, SED18297.1, SED18327.1, SED18364.1, SED22005.1, SED22456.1, SED25385.1, SED36157.1, cysC-2, SED38361.1, SED43002.1 -> Mixed, incl. Sulfur metabolism, and Prosthetic group metabolic process
SEB75913.1, SEB77716.1, SEB77781.1, SEB77846.1, SEB85109.1, SEB87709.1, moaC, SEB92070.1, moaA, SEB92144.1, SEB92179.1, SEB94065.1, cysC, SEB94893.1, SEB97137.1, SEB97807.1, SEC18598.1, SEC20896.1, SEC20936.1, SEC30627.1, SEC36306.1, SEC39359.1, SEC49752.1, SEC85138.1, SEC85176.1, SEC85194.1, SEC85249.1, SED09203.1, SED10533.1, SED10573.1, SED10609.1, SED10644.1, cysA, SED10735.1, SED10778.1, SED10801.1, SED18297.1, SED18327.1, SED18364.1, SED22005.1, SED22456.1, SED25385.1, SED36157.1, cysC-2, SED38361.1, SED43002.1 -> Sulfur metabolism, and Prosthetic group metabolic process
SEB75913.1, SEB85109.1, SEB94065.1, cysC, SEB94893.1, SEC18598.1, SEC20936.1, SEC30627.1, SEC36306.1, SEC39359.1, SEC49752.1, SED09203.1, SED10533.1, SED10573.1, SED10609.1, SED10644.1, cysA, SED10735.1, SED10778.1, SED10801.1, SED18297.1, SED18327.1, SED18364.1, SED22005.1, SED25385.1, SED36157.1, cysC-2, SED38361.1 -> Sulfur metabolism, and ferredoxin-NADP+ reductase activity
SEB85109.1, SEB94065.1, cysC, SEB94893.1, SEC18598.1, SEC36306.1, SEC49752.1, SED09203.1, SED10533.1, SED10573.1, SED10609.1, SED10644.1, cysA, SED10735.1, SED10778.1, SED10801.1, SED22005.1, SED25385.1, SED36157.1, cysC-2, SED38361.1 -> Sulfur metabolism
SEB94065.1, cysC, SEB94893.1, SEC36306.1, SED09203.1, SED10533.1, SED10573.1, SED10609.1, SED10644.1, cysA, SED10735.1, SED10778.1, SED10801.1, cysC-2, SED38361.1 -> Sulfate assimilation, and Sulfate transport
SEB94065.1, cysC, SEB94893.1, SEC36306.1, SED10533.1, SED10573.1, SED10609.1, SED10644.1, cysC-2, SED38361.1 -> Sulfate reduction, and DHHA1 domain
SEB94065.1, cysC, SEB94893.1, cysC-2, SED38361.1 -> Sulfate reduction
SEB85109.1, SEC18598.1, SEC49752.1, SED22005.1, SED25385.1, SED36157.1 -> Thiosulphate sulfurtransferase, conserved site, and FAD binding domain
SEB75913.1, SEC20936.1, SEC30627.1, SEC39359.1, SED18297.1, SED18327.1, SED18364.1 -> Mixed, incl. ferredoxin-NADP+ reductase activity, and FAD binding domain
moaC, SEB92070.1, moaA, SEB97137.1, SEB97807.1, SEC20896.1, SEC85138.1, SEC85176.1, SEC85194.1, SEC85249.1, SED22456.1, SED43002.1 -> Prosthetic group metabolic process, and Molybdenum
moaC, moaA, SEB97137.1, SEB97807.1, SEC20896.1, SED43002.1 -> Prosthetic group metabolic process
SEB31874.1, SEB31883.1, SEB31893.1, SEB31901.1, rsmG, SEB31950.1, rnpA -> Mixed, incl. ParB/Sulfiredoxin, and tRNA 5-end processing
SEC09939.1, SEC09982.1, SEC10052.1, SEC10088.1, SEC10122.1 -> Mixed, incl. Uncharacterised protein family UPF0276, and Nucleobase-containing compound transport
SEB30200.1, SEB31671.1, SEB31681.1, SEB66015.1, SEC09233.1, SEC09266.1, SEC09301.1, SEC09325.1, SEC09448.1, SEC30557.1, SEC30708.1, SEC36660.1, SEC36821.1, SEC36862.1, SEC36987.1, SEC37029.1, SEC53623.1, SEC53669.1, SEC53702.1, SEC53744.1, SEC53788.1, SEC53830.1, SEC53871.1, SEC85887.1, SEC85925.1, SEC85961.1, fbpC, SEC98894.1, SEC98947.1, SEC99003.1, SEC99124.1, SEC99184.1, SEC99242.1, SEC99297.1, SEC99361.1, SED04934.1, SED04965.1, SED04997.1, SED05023.1, SED05602.1, SED18264.1, SED42278.1, SED43492.1, SED43529.1, SED43567.1, SED43604.1, SED43631.1, SED43655.1, SED43692.1, SED43796.1, SED43834.1, def-2, SED43947.1, SED44914.1, SED44956.1, SED44990.1, SED45027.1, SED52300.1 -> Mixed, incl. Periplasmic binding protein, and FecCD transport family
SEB30200.1, SEB31671.1, SEB31681.1, SEB66015.1, SEC30557.1, SEC30708.1, SEC36660.1, SEC85887.1, SEC85925.1, SEC85961.1, SED04934.1, SED04965.1, SED04997.1, SED05023.1, SED18264.1, SED42278.1, SED43492.1, SED43529.1, SED43567.1, SED43604.1, SED43631.1, SED43655.1, SED43692.1, SED43796.1, SED43834.1, def-2, SED43947.1, SED44914.1, SED44956.1, SED44990.1, SED45027.1, SED52300.1 -> Mixed, incl. Periplasmic binding protein, and FecCD transport family
SEB30200.1, SEB31671.1, SEB31681.1, SEB66015.1, SEC36660.1, SEC85887.1, SEC85925.1, SEC85961.1, SED04934.1, SED04965.1, SED04997.1, SED05023.1, SED18264.1, SED42278.1, SED44914.1, SED44956.1, SED44990.1, SED45027.1, SED52300.1 -> Periplasmic binding protein, and FecCD transport family
SEB30200.1, SEB31671.1, SEB31681.1, SEC36660.1, SED04934.1, SED04965.1, SED04997.1, SED05023.1, SED42278.1, SED44914.1, SED44956.1, SED44990.1, SED45027.1, SED52300.1 -> Periplasmic binding protein, and FecCD transport family
SEB30200.1, SED44914.1, SED44956.1, SED44990.1, SED45027.1 -> FecCD transport family, and Periplasmic binding protein
SEC36660.1, SED04934.1, SED04965.1, SED04997.1, SED05023.1 -> FecCD transport family, and Periplasmic binding protein
SED43492.1, SED43529.1, SED43567.1, SED43604.1, SED43631.1, SED43655.1, SED43692.1 -> Mixed, incl. GHMP kinases C terminal , and FecCD transport family
SEC09233.1, SEC09266.1, SEC09301.1, SEC09325.1, SEC09448.1, SEC53623.1, SEC53669.1, SEC53702.1, SEC53744.1, SEC53788.1, SEC53830.1, SEC53871.1, fbpC, SEC98894.1, SEC98947.1, SEC99003.1, SEC99124.1, SEC99184.1, SEC99242.1, SEC99297.1, SEC99361.1, SED05602.1 -> Mixed, incl. Organic cation transport, and Phosphatidylinositol alpha-mannosyltransferase activity
SEC09233.1, SEC09266.1, SEC09301.1, SEC09325.1, SEC09448.1, SEC53623.1, SEC53669.1, SEC53702.1, SEC53744.1, SEC53788.1, SEC53830.1, SEC53871.1, SED05602.1 -> Mixed, incl. Organic cation transport, and Phosphatidylinositol alpha-mannosyltransferase activity
SEC53623.1, SEC53669.1, SEC53702.1, SEC53744.1, SEC53788.1, SEC53830.1, SEC53871.1 -> Mixed, incl. Polyamine transport, and ABC-type sulfate transporter activity
SEC09233.1, SEC09266.1, SEC09301.1, SEC09325.1, SEC09448.1, SED05602.1 -> Mixed, incl. Phosphatidylinositol alpha-mannosyltransferase activity, and ABC-type polyamine transporter activity
fbpC, SEC98894.1, SEC98947.1, SEC99003.1, SEC99124.1 -> Mixed, incl. ABC-type polyamine transporter activity, and Arsenite transport
SEC48961.1, SEC49065.1, bioA, SEC49191.1, bioD, bioB, SEC49343.1, SEC49387.1, SEC59777.1, SEC95705.1, SEC95771.1, SEC95858.1, SEC95919.1, SEC95998.1, SEC96056.1, SEC96125.1, thiL, SED23424.1, SED43986.1, SED44021.1, SED44057.1, thiC, SED44131.1, SED44203.1, SED44502.1, SED44541.1, thiG, SED44611.1, SED44649.1, thiE -> Mixed, incl. Thiamine metabolism, and Biotin metabolic process
SEC48961.1, SEC49065.1, bioA, SEC49191.1, bioD, bioB, SEC49343.1, SEC49387.1, SEC59777.1, thiL, SED23424.1, SED43986.1, SED44021.1, SED44057.1, thiC, SED44131.1, SED44203.1, SED44502.1, SED44541.1, thiG, SED44611.1, SED44649.1, thiE -> Mixed, incl. Thiamine metabolism, and Biotin metabolic process
SEC59777.1, thiL, SED23424.1, SED43986.1, SED44021.1, SED44057.1, thiC, SED44131.1, SED44203.1, SED44502.1, SED44541.1, thiG, SED44611.1, SED44649.1, thiE -> Thiamine metabolism, and ABC1 atypical kinase-like domain
thiC, SED44131.1, SED44203.1, thiG, SED44611.1, SED44649.1, thiE -> Thiamine diphosphate metabolic process
SEB29790.1, SEB29808.1, SEB31068.1, SEB31102.1, dnaA, SEB31998.1, recF, disA, radA, SEB95224.1, deaD, SEC17626.1, SEC20565.1, recA, recX, lexA, SEC40442.1, nrdR, ruvC, ruvA, ruvB, SEC46845.1, SEC57267.1, uvrA, uvrB, polA, uvrC, priA, SED02665.1, SED02727.1, SED02770.1, dinB, SED05751.1, dnaG, recO, SED11839.1, SED12018.1, SED21912.1, SED22169.1, SED22201.1, SED22229.1, SED22263.1, dinB-2, SED52918.1, topA, recR, dnaX -> Mixed, incl. Homologous recombination, and Nucleotide excision repair
bioA, SEC49191.1, bioD, bioB, SEC49343.1, SEC49387.1 -> Biotin metabolic process, and Induction by symbiont of host immune response
SEB31068.1, SEB31102.1, dnaA, SEB31998.1, recF, disA, radA, SEB95224.1, deaD, SEC17626.1, SEC20565.1, recA, recX, ruvC, ruvA, ruvB, SEC46845.1, SEC57267.1, uvrA, uvrB, polA, uvrC, priA, SED02665.1, SED02727.1, SED02770.1, dinB, SED05751.1, dnaG, recO, SED11839.1, SED12018.1, SED21912.1, SED22169.1, SED22201.1, SED22229.1, SED22263.1, dinB-2, SED52918.1, topA, recR, dnaX -> Mixed, incl. Homologous recombination, and Nucleotide excision repair
SEC95858.1, SEC95919.1, SEC95998.1, SEC96056.1, SEC96125.1 -> Mixed, incl. TIR domain, and ThiF family
SEB31068.1, SEB31102.1, dnaA, SEB31998.1, recF, SEB95224.1, deaD, SEC20565.1, recA, recX, ruvC, ruvA, ruvB, SEC46845.1, SEC57267.1, uvrA, uvrB, polA, uvrC, priA, SED02665.1, SED02727.1, SED02770.1, dinB, SED05751.1, dnaG, recO, SED11839.1, SED12018.1, SED21912.1, dinB-2, SED52918.1, topA, recR, dnaX -> Homologous recombination, and Nucleotide excision repair
SEB75356.1, SEB75400.1, SEB75446.1, SEB77971.1, SEB78032.1, SEC04471.1, SEC04502.1, SEC09487.1, SEC09524.1, SEC09563.1, SEC09603.1, corA, SEC26911.1, SEC26955.1, SEC27005.1, SEC27046.1, SEC27089.1, SEC27178.1, SEC27224.1, SEC27291.1, SEC27417.1, SEC27489.1, SEC27566.1, SEC27644.1, SEC27712.1, SEC27792.1, SEC27884.1, SEC27959.1, SEC28037.1, SEC28109.1, SEC69299.1, SEC69340.1, SEC69416.1, purA-2, SEC69499.1, SEC69534.1, SED09269.1, SED09305.1, SED51979.1, SED52048.1, SED52109.1, SED52173.1, SED52235.1 -> Mostly uncharacterized, incl. Helicase activity, and Domain of unknown function DUF1648
dnaA, SEB31998.1, recF, SEB95224.1, deaD, recA, recX, ruvC, ruvA, ruvB, SEC46845.1, SEC57267.1, uvrA, uvrB, polA, uvrC, SED02665.1, SED02727.1, dinB, recO, SED11839.1, SED21912.1, dinB-2, topA, recR -> DNA repair, and Mismatch repair
SEB75356.1, SEB75400.1, SEB75446.1, SEB77971.1, SEB78032.1, SEC26911.1, SEC26955.1, SEC27005.1, SEC27046.1, SEC27089.1, SEC27178.1, SEC27224.1, SEC27291.1, SEC27417.1, SEC27489.1, SEC27566.1, SEC27644.1, SEC27712.1, SEC27792.1, SEC27884.1, SEC27959.1, SEC28037.1, SEC28109.1 -> Mixed, incl. UvrD/REP helicase N-terminal domain, and Domain of unknown function DUF1648
SEC26911.1, SEC26955.1, SEC27005.1, SEC27046.1, SEC27089.1, SEC27178.1, SEC27224.1, SEC27291.1, SEC27417.1, SEC27489.1, SEC27566.1, SEC27644.1, SEC27712.1, SEC27792.1, SEC27884.1, SEC27959.1, SEC28037.1, SEC28109.1 -> Mixed, incl. UvrD/REP helicase N-terminal domain, and Domain of unknown function DUF1648
